Coenzyme metabolism > NAD/NADP biosynthesis > Preiss-Handler salvage pathway > nicotinamidase (NIC)
Brassica rapa, MapMan bin assignment (PLAZA 5.0)

Identifier: 7.9.2.1
Parent bin: Coenzyme metabolism > NAD/NADP biosynthesis > Preiss-Handler salvage pathway

Genes assigned to this bin (3):
- BraA02t09053Z
- BraA09t41133Z
- BraA03t15356Z
